# Protein modification > phosphorylation > TKL protein kinase superfamily > RLCK-IX receptor-like protein kinase families > receptor-like protein kinase (RLCK-IXa)

Organism: Helianthus annuus
Source: MapMan bin assignment (PLAZA 5.0)

Genes assigned to this bin (1):
- HanXRQChr09g0256581

Identifier: 18.4.1.39.1
Parent bin: Protein modification > phosphorylation > TKL protein kinase superfamily > RLCK-IX receptor-like protein kinase families
